Protein lipoylation via endogenous pathway in Streptomyces nymphaeiformis

Class: Protein modification. Proteins placed by automatic annotation (unreviewed entries).

Sub-pathway: protein N(6)-(lipoyl)lysine from octanoyl-[acyl-carrier-protein]
Step 1 of 2: lipoyl(octanoyl) transferase (EC 2.3.1.181). Genes: lipB (GGE06_000780, A0A7W7X9H8)
  octanoyl-[ACP] + L-lysyl-[protein] = N(6)-octanoyl-L-lysyl-[protein] + holo-[ACP] + H(+) [RHEA:17665]
Step 2 of 2: lipoyl synthase (EC 2.8.1.8). Genes: lipA (GGE06_000779, A0A7W7X9Z7)
  [[Fe-S] cluster scaffold protein carrying a second [4Fe-4S](2+) cluster] + N(6)-octanoyl-L-lysyl-[protein] + 2 oxidized [2Fe-2S]-[ferredoxin] + 2 S-adenosyl-L-methionine + 4 H(+) = [[Fe-S] cluster scaffold protein] + N(6)-[(R)-dihydrolipoyl]-L-lysyl-[protein] + 4 Fe(3+) + 2 hydrogen sulfide + 2 5'-deoxyadenosine + 2 L-methionine + 2 reduced [2Fe-2S]-[ferredoxin] [RHEA:16585]
